L-arginine biosynthesis in Pacificibacter marinus

Class: Amino-acid biosynthesis. Proteins placed by automatic annotation (unreviewed entries).

Sub-pathway: N(2)-acetyl-L-ornithine from L-glutamate
Step 1 of 4: amino-acid N-acetyltransferase (EC 2.3.1.1); glutamate N-acetyltransferase (EC 2.3.1.35). Genes: argJ (PAM7971_02647, A0A1Y5T0J9)
  L-glutamate + acetyl-CoA = N-acetyl-L-glutamate + CoA + H(+) [RHEA:24292]
  N(2)-acetyl-L-ornithine + L-glutamate = N-acetyl-L-glutamate + L-ornithine [RHEA:15349]
Step 2 of 4: acetylglutamate kinase (EC 2.7.2.8). Genes: argB (PAM7971_01390, A0A1Y5S7R3)
  N-acetyl-L-glutamate + ATP = N-acetyl-L-glutamyl 5-phosphate + ADP [RHEA:14629]
Step 3 of 4: N-acetyl-gamma-glutamyl-phosphate reductase (EC 1.2.1.38). Genes: argC (PAM7971_00560, A0A1Y5RKG8)
  N-acetyl-L-glutamate 5-semialdehyde + phosphate + NADP(+) = N-acetyl-L-glutamyl 5-phosphate + NADPH + H(+) [RHEA:21588]
Step 4 of 4: acetylornithine transaminase (EC 2.6.1.11). Genes: argD (PAM7971_00164, A0A1Y5RAU8)
  N(2)-acetyl-L-ornithine + 2-oxoglutarate = N-acetyl-L-glutamate 5-semialdehyde + L-glutamate [RHEA:18049]

Sub-pathway: carbamoyl phosphate from bicarbonate
Step 1 of 1: carbamoyl-phosphate synthase (glutamine-hydrolyzing) (EC 6.3.5.5). Genes: carA (PAM7971_01848, A0A1Y5SHA2)
  hydrogencarbonate + L-glutamine + 2 ATP + H2O = carbamoyl phosphate + L-glutamate + 2 ADP + phosphate + 2 H(+) [RHEA:18633]
  L-glutamine + H2O = L-glutamate + NH4(+) [RHEA:15889]
Step 1 of 1: carbamoyl-phosphate synthase (glutamine-hydrolyzing) (EC 6.3.5.5); carbamoyl-phosphate synthase (ammonia) (EC 6.3.4.16). Genes: carB (PAM7971_00140, A0A1Y5RA46)
  hydrogencarbonate + L-glutamine + 2 ATP + H2O = carbamoyl phosphate + L-glutamate + 2 ADP + phosphate + 2 H(+) [RHEA:18633]
  hydrogencarbonate + NH4(+) + 2 ATP = carbamoyl phosphate + 2 ADP + phosphate + 2 H(+) [RHEA:18029]

Sub-pathway: L-arginine from L-ornithine and carbamoyl phosphate
Step 2 of 3: argininosuccinate synthase (EC 6.3.4.5). Genes: argG (PAM7971_02620, A0A1Y5T4I2)
  L-citrulline + L-aspartate + ATP = 2-(N(omega)-L-arginino)succinate + AMP + diphosphate + H(+) [RHEA:10932]
Step 3 of 3: argininosuccinate lyase (EC 4.3.2.1). Genes: argH1 (PAM7971_03320, A0A1Y5TMP1)
  2-(N(omega)-L-arginino)succinate = fumarate + L-arginine [RHEA:24020]
